Organism: Cucumis sativus L.
Source: MapMan bin assignment (PLAZA 5.0)

Genes assigned to this bin (2):
- CsaV3_2G016440
- CsaV3_4G001250

MapMan bin: Chromatin organisation > post-translational histone modification > histone lysine methylation > class-I histone methyltransferase activities > PRC2 histone methylation complex > VRN/FIS/EMF core subcomplexes > catalytic component CLF/SWN/MEA
Identifier: 12.3.3.2.1.1.4
Parent bin: Chromatin organisation > post-translational histone modification > histone lysine methylation > class-I histone methyltransferase activities > PRC2 histone methylation complex > VRN/FIS/EMF core subcomplexes
